UMP biosynthesis via salvage pathway in Claviceps africana

Class: Pyrimidine metabolism. Proteins placed by automatic annotation (unreviewed entries).

Sub-pathway: UMP from uridine
Step 1 of 1: uridine/cytidine kinase (EC 2.7.1.48). Genes: E4U42_007746 (A0A8K0JGM2)
  cytidine + ATP = CMP + ADP + H(+) [RHEA:24674]
  uridine + ATP = UMP + ADP + H(+) [RHEA:16825]
